Glutamine biosynthesis in Bosea vaviloviae Vaf18

Genome GCF_001741865.1 (Alphaproteobacteria); 5 of 6 orthologous groups present.

- GlnA, Glutamine synthetase (COG0174; EC 6.3.1.2): BHK69_RS09835 (WP_069689945.1, 432 aa), BHK69_RS19425 (WP_069691538.1, 469 aa)
- GltB1, Glutamate synthase domain 1 (COG0067; EC 1.4.1.13): BHK69_RS00945 (WP_069688476.1, 1566 aa), BHK69_RS09850 (WP_069689947.1, 296 aa)
- GltB2, Glutamate synthase domain 2 (COG0069; EC 1.4.1.13): BHK69_RS00945 (WP_069688476.1, 1566 aa), BHK69_RS09840 (WP_148663651.1, 441 aa)
- GltB3, Glutamate synthase domain 3 (COG0070; EC 1.4.1.13): BHK69_RS00945 (WP_069688476.1, 1566 aa), BHK69_RS09845 (WP_069689946.1, 229 aa)
- GltD, NADPH-dependent glutamate synthase small chain (COG0493; EC 1.4.1.13): BHK69_RS00940 (WP_069688475.1, 473 aa)
Not found in this genome: GdhA (COG0334)
